# Inositol phosphate metabolism - Methanosphaera sp. ISO3-F5
KEGG pathway meis00562
Organism: Methanosphaera sp. ISO3-F5 (Prokaryotes > Archaea > Methanobacteriota > Methanosphaera)
Derived from the reference map by orthology, which does not show that the pathway is active here.
Class: Metabolism > Carbohydrate metabolism

[Reactions]
- 1D-myo-Inositol 3-phosphate => myo-Inositol. 1D-myo-Inositol 3-phosphate + H2O <=> myo-Inositol + Orthophosphate (R01187, EC 3.1.3.25). Catalysed by myo-inositol-1(or 4)-monophosphatase: PXD04_00535.
- Inositol 1-phosphate => myo-Inositol. Inositol 1-phosphate + H2O <=> myo-Inositol + Orthophosphate (R01185, EC 3.1.3.25). Catalysed by myo-inositol-1(or 4)-monophosphatase: PXD04_00535.
- Glycerone phosphate => D-Glyceraldehyde 3-phosphate. D-Glyceraldehyde 3-phosphate <=> Glycerone phosphate (R01015, EC 5.3.1.1). Catalysed by triosephosphate isomerase (TIM): tpiA (PXD04_00195).
- myo-Inositol 4-phosphate => myo-Inositol. myo-Inositol 4-phosphate + H2O <=> myo-Inositol + Orthophosphate (R01186, EC 3.1.3.25). Catalysed by myo-inositol-1(or 4)-monophosphatase: PXD04_00535.
- D-Glucose 6-phosphate <=> 1D-myo-Inositol 3-phosphate (R07324, EC 5.5.1.4). Catalysed by myo-inositol-1-phosphate synthase: PXD04_01800.

[Compounds on the reference map, across all species]
Acetyl-CoA; D-Glucose 6-phosphate; Glycerone phosphate; D-Glyceraldehyde 3-phosphate; myo-Inositol; D-Glucuronate; 3-Oxopropanoate; D-Tagaturonate; 1,2-Diacyl-sn-glycerol; 2,4,6/3,5-Pentahydroxycyclohexanone; Inositol 1-phosphate; 1-Phosphatidyl-D-myo-inositol; Phytic acid; 1D-myo-Inositol 1,4-bisphosphate; 1D-myo-Inositol 1,3,4-trisphosphate; D-myo-Inositol 1,4,5-trisphosphate; 1D-myo-Inositol 1,3,4,5-tetrakisphosphate; 1-Phosphatidyl-1D-myo-inositol 4-phosphate; 1D-myo-Inositol 1,3,4,5,6-pentakisphosphate; myo-Inositol 4-phosphate; D-Bornesitol; L-Bornesitol; 1D-myo-Inositol 3-phosphate; D-myo-Inositol 1,3-bisphosphate; D-myo-Inositol 3,4-bisphosphate; 3D-3,5/4-Trihydroxycyclohexane-1,2-dione; 1D-myo-Inositol 1,3,4,6-tetrakisphosphate; 1D-myo-Inositol 3,4,5,6-tetrakisphosphate; 1-Phosphatidyl-1D-myo-inositol 3-phosphate; D-myo-Inositol 1,2,4,5,6-pentakisphosphate; Inositol 1,2,3,5,6-pentakisphosphate; 1-Phosphatidyl-D-myo-inositol 4,5-bisphosphate; Phosphatidylinositol-3,4,5-trisphosphate; scyllo-Inositol; 2-Deoxy-5-keto-D-gluconic acid; 2-Deoxy-5-keto-D-gluconic acid 6-phosphate; 1-Phosphatidyl-1D-myo-inositol 3,4-bisphosphate; 1D-myo-Inositol 1,4,5,6-tetrakisphosphate; 1-Phosphatidyl-1D-myo-inositol 3,5-bisphosphate; 1-Phosphatidyl-1D-myo-inositol 5-phosphate; 5-Deoxy-D-glucuronate; CDP-1L-myo-inositol; Bis(1L-myo-inositol)-3,1'-phosphate 1-phosphate; 1D-chiro-Inositol; 1-Keto-D-chiro-inositol; 3-Dehydro-scyllo-inosose; 5-Dehydro-L-gluconate

[Related pathways]
- Glycolysis / Gluconeogenesis; Citrate cycle (TCA cycle); Pentose and glucuronate interconversions; Glycerophospholipid metabolism
